A KEGG organism pathway
Organism: Campylobacter sp. RM16704 (Prokaryotes > Bacteria > Campylobacterota > Campylobacter)
Derived from the reference map by orthology, which does not show that the pathway is active here.

## Reactions
- 1-Acyl-sn-glycerol 3-phosphate => Phosphatidate. Phosphatidate + CoA <=> 1-Acyl-sn-glycerol 3-phosphate + Acyl-CoA (R02241, EC 2.3.1.51). Catalysed by 1-acyl-sn-glycerol-3-phosphate acyltransferase: plsC (CAQ16704_0840).
- Acyl phosphate + sn-Glycerol 3-phosphate => 1-Acyl-sn-glycerol 3-phosphate. Acyl phosphate + sn-Glycerol 3-phosphate <=> 1-Acyl-sn-glycerol 3-phosphate + Orthophosphate (R12241, EC 2.3.1.275). Catalysed by acyl phosphate:glycerol-3-phosphate acyltransferase: plsY (CAQ16704_0177).
- 1,2-Diacyl-sn-glycerol => Phosphatidate. ATP + 1,2-Diacyl-sn-glycerol <=> ADP + Phosphatidate (R02240, EC 2.7.1.107). Catalysed by diacylglycerol kinase (ATP): dgkA (CAQ16704_0042).
- Glycerol <=> D-Glyceraldehyde. Glycerol + NADP+ <=> D-Glyceraldehyde + NADPH + H+ (R01041, EC 1.1.1.2). Catalysed by alcohol dehydrogenase (NADP+): CAQ16704_0352.
- Acyl-[acyl-carrier protein] => Acyl phosphate. Acyl-[acyl-carrier protein] + Orthophosphate <=> Acyl phosphate + Acyl-carrier protein (R12240, EC 2.3.1.274). Catalysed by phosphate acyltransferase: plsX (CAQ16704_1342).

Name of this pathway: Glycerolipid metabolism - Campylobacter sp. RM16704
KEGG pathway camr00561
Class: Metabolism > Lipid metabolism
